L-valine degradation in Apaloderma vittatum

Class: Amino-acid degradation. Proteins placed by automatic annotation (unreviewed entries).

Member: 3-hydroxyisobutyrate dehydrogenase (EC 1.1.1.31). Genes: N311_09146 (A0A091NQC0)
  3-hydroxy-2-methylpropanoate + NAD(+) = 2-methyl-3-oxopropanoate + NADH + H(+) [RHEA:17681]
